A KEGG organism pathway
Organism: Herbiconiux sp. L3-i23 (Prokaryotes > Bacteria > Actinomycetota > Herbiconiux)
Derived from the reference map by orthology, which does not show that the pathway is active here.

Reactions
  Sedoheptulose 7-phosphate <=> D-glycero-beta-D-manno-Heptose 7-phosphate (R05645, EC 5.3.1.28). Catalysed by D-sedoheptulose 7-phosphate isomerase: gmhA_1 (L3i23_03970), gmhA_2 (L3i23_05090).
  D-glycero-beta-D-manno-Heptose 7-phosphate => D-glycero-beta-D-manno-Heptose 1,7-bisphosphate. ATP + D-glycero-beta-D-manno-Heptose 7-phosphate <=> ADP + D-glycero-beta-D-manno-Heptose 1,7-bisphosphate (R05646, EC 2.7.1.167). Catalysed by D-beta-D-heptose 7-phosphate kinase / D-beta-D-heptose 1-phosphate adenosyltransferase: hldE_1 (L3i23_03980).
  D-glycero-beta-D-manno-Heptose 1,7-bisphosphate => D-glycero-beta-D-manno-Heptose 1-phosphate. D-glycero-beta-D-manno-Heptose 1,7-bisphosphate + H2O <=> D-glycero-beta-D-manno-Heptose 1-phosphate + Orthophosphate (R05647, EC 3.1.3.82). Catalysed by D-glycero-D-manno-heptose 1,7-bisphosphate phosphatase: gmhB (L3i23_03960).
  D-glycero-beta-D-manno-Heptose 1-phosphate => ADP-D-glycero-beta-D-manno-heptose. ATP + D-glycero-beta-D-manno-Heptose 1-phosphate <=> Diphosphate + ADP-D-glycero-beta-D-manno-heptose (R05644, EC 2.7.7.70). Catalysed by D-beta-D-heptose 7-phosphate kinase / D-beta-D-heptose 1-phosphate adenosyltransferase: hldE_1.
  Sedoheptulose 7-phosphate <=> D-glycero-alpha-D-manno-Heptose 7-phosphate (R09769, EC 5.3.1.28). Catalysed by D-sedoheptulose 7-phosphate isomerase: gmhA_1, gmhA_2.
  D-glycero-alpha-D-manno-Heptose 1,7-bisphosphate => D-glycero-alpha-D-manno-Heptose 1-phosphate. D-glycero-alpha-D-manno-Heptose 1,7-bisphosphate + H2O <=> D-glycero-alpha-D-manno-Heptose 1-phosphate + Orthophosphate (R09771, EC 3.1.3.83). Catalysed by D-glycero-D-manno-heptose 1,7-bisphosphate phosphatase: gmhB.

Name of this pathway: Lipopolysaccharide biosynthesis - Herbiconiux sp. L3-i23
KEGG pathway heh00540
Class: Metabolism > Glycan biosynthesis and metabolism

Lipopolysaccharide (LPS) is the major component of the outer membrane of Gram-negative bacteria consisting of three domains: a hydrophobic anchor called lipid A, a non-repeating core oligosaccharide (OS) and a repetitive glycan polymer called O-antigen or O-polysaccharide (O-PS). The enzymes for the biosynthesis of lipid A are well conserved among Gram-negative bacterial species. The core OS connecting lipid A with O-antigen is divided into inner and outer parts. Five core types, K-12 and R1-R4, are identified in Escherichia coli, with the common inner part composed of Kdo (ketodeoxyoctulosonic acid) and Hep (heptose) residues and the outer part made of various sugar residues. O-antigen is the most variable part used for serotyping of pathogenic Escherichia coli, where about 170 types are known. All three domains are involved in toxicity, pathogenicity, antimicrobial resistance and other activities.
